23S rRNA modification in Helcobacillus massiliensis UMB10441

Genome GCF_033106145.1 (Actinomycetota); 2 of 12 orthologous groups present.

- RlmN, 23S rRNA A2503 and tRNA A37 adenine C2-methylase RlmN (COG0820; EC 2.1.1.192): R3I40_RS01520 (WP_239376344.1, 403 aa)
- RluA, 23S rRNA- or tRNA-specific pseudouridine synthase RluA (COG0564; EC 5.4.99.28;EC 5.4.99.29): R3I40_RS01875 (WP_239375559.1, 308 aa), R3I40_RS08225 (WP_183375867.1, 340 aa)
Not found in this genome: RlmE (COG0293), RlmF (COG3129), RlmH (COG1576), RlmJ (COG2961), RlmK (COG1092), RlmL (COG0116), RlmM (COG2933), RlhA (COG0826), MrnC (COG1939), YhaM (COG3481)
